A KEGG organism pathway
Organism: Humulus lupulus (common hop) (Eukaryotes > Plants > Eudicots > Hemp family)
The steps and any description are KEGG's general ones. This genome's genes are matched to them by orthology.
Only part of this genome's gene assignments is listed here.

Reaction sequence 1
(1) GDP-mannose => GDP-4-dehydro-6-deoxy-D-mannose. GDP-mannose <=> GDP-4-dehydro-6-deoxy-D-mannose + H2O (R00888, EC 4.2.1.47). Catalysed by GDPmannose 4,6-dehydratase: 133824843.
(2) GDP-4-dehydro-6-deoxy-D-mannose => GDP-L-fucose. GDP-L-fucose + NADP+ <=> GDP-4-dehydro-6-deoxy-D-mannose + NADPH + H+ (R05692, EC 1.1.1.271). Catalysed by GDP-L-fucose synthase: 133783004.

Further reactions
  D-Mannose 6-phosphate <=> D-Mannose 1-phosphate (R01818, EC 5.4.2.8). Catalysed by phosphomannomutase: 133796685.
  D-Fructose 6-phosphate => D-Fructose 1,6-bisphosphate. ATP + D-Fructose 6-phosphate <=> ADP + D-Fructose 1,6-bisphosphate (R00756, EC 2.7.1.11). Catalysed by 6-phosphofructokinase 1: 133797146.
  D-Fructose 6-phosphate <=> D-Fructose 1,6-bisphosphate. Diphosphate + D-Fructose 6-phosphate <=> Orthophosphate + D-Fructose 1,6-bisphosphate (R00764, EC 2.7.1.90). Catalysed by diphosphate-dependent phosphofructokinase: 133800893.
  beta-D-Fructose 2,6-bisphosphate => D-Fructose 6-phosphate. beta-D-Fructose 2,6-bisphosphate + H2O <=> D-Fructose 6-phosphate + Orthophosphate (R00763, EC 3.1.3.46). Catalysed by 6-phosphofructo-2-kinase / fructose-2,6-biphosphatase 3: 133792301.
  beta-D-Fructose 2,6-bisphosphate => beta-D-Fructose 6-phosphate. beta-D-Fructose 2,6-bisphosphate + H2O <=> beta-D-Fructose 6-phosphate + Orthophosphate (R02731, EC 3.1.3.46). Catalysed by 6-phosphofructo-2-kinase / fructose-2,6-biphosphatase 3: 133792301.
  ADP-mannose => D-Mannose 1-phosphate. ADP-mannose + H2O <=> AMP + D-Mannose 1-phosphate (R02677, EC 3.6.1.21). Catalysed by ADP-sugar diphosphatase: 133792084.
  alpha-D-Glucose <=> D-Fructose (R00878, EC 5.3.1.5). Catalysed by xylose isomerase: 133783078.

This pathway is Fructose and mannose metabolism - Humulus lupulus (common hop).
KEGG pathway hlp00051
Class: Metabolism > Carbohydrate metabolism

Modules complete in this genome
  GDP-L-Fuc biosynthesis, GDP-Man => GDP-L-Fuc (M01016)
  GDP-Man biosynthesis, Man => GDP-Man (M01015)
  GDP-Man biosynthesis, Fru-6P => GDP-Man (M01000)
